Organism: Agromyces protaetiae. Proteins placed by automatic annotation (unreviewed entries).

Sub-pathway: phenylpyruvate from prephenate
Step 1 of 1: prephenate dehydratase (EC 4.2.1.51). Genes: pheA (ET445_02450, A0A4P6F9X1)
  prephenate + H(+) = 3-phenylpyruvate + CO2 + H2O [RHEA:21648]

Pathway: L-phenylalanine biosynthesis (amino-acid biosynthesis) in Agromyces protaetiae.
